# Coenzyme metabolism > iron-sulfur cluster assembly machinery > mitochondrial ISC system > transfer phase > chaperone (HSCA)

Organism: Oryza brachyantha
Source: MapMan bin assignment (PLAZA 5.0)

Genes assigned to this bin (2):
- LOC102707616 (heat shock 70 kDa protein, mitochondrial-like)
- LOC102706075 (heat shock 70 kDa protein, mitochondrial)

Identifier: 7.11.2.2.5
Parent bin: Coenzyme metabolism > iron-sulfur cluster assembly machinery > mitochondrial ISC system > transfer phase
